RNA biosynthesis > RNA polymerase II-dependent transcription > transcription initiation > basal transcription factor (TFIIb)
Hordeum vulgare, MapMan bin assignment (PLAZA 5.0)

Identifier: 15.3.3.2
Parent bin: RNA biosynthesis > RNA polymerase II-dependent transcription > transcription initiation

Genes assigned to this bin (1):
- Horvu_MOREX_5H01G487600
